A KEGG organism pathway
Organism: Eublepharis macularius (Leopard gecko) (Eukaryotes > Animals > Reptiles > Squamata)
The steps and any description are KEGG's general ones. This genome's genes are matched to them by orthology.

Reactions:
  UDP-alpha-D-galactose + Procollagen 5-hydroxy-L-lysine <=> UDP + 5-(D-Galactosyloxy)-L-lysine-procollagen (R03380, EC 2.4.1.50). Catalysed by collagen beta-1,O-galactosyltransferase: COLGALT2 (129329753), COLGALT1 (129346221); lysyl hydroxylase/galactosyltransferase/glucosyltransferase: PLOD3 (129339034).
  UDP-glucose + 5-(D-Galactosyloxy)-L-lysine-procollagen <=> UDP + 1,2-D-Glucosyl-5-D-(galactosyloxy)-L-lysine-procollagen (R04491, EC 2.4.1.66). Catalysed by lysyl hydroxylase/galactosyltransferase/glucosyltransferase: PLOD3.
  UDP-N-acetyl-D-galactosamine + [Protein]-L-serine <=> UDP + Tn antigen (R05907, EC 2.4.1.41). Catalysed by polypeptide N-acetylgalactosaminyltransferase: GALNT18 (129324136), GALNT5 (129324172), GALNT13 (129324279), GALNT3 (129324983), GALNT16 (129325035), GALNT2 (129326600), GALNT10 (129327400), GALNT12 (129333343), GALNT4 (129336229), GALNT7 (129336566), GALNTL6 (129337103), GALNT15 (129337223), GALNT1 (129337389), GALNT11 (129337610), GALNT14 (129340802), GALNT9 (129341566), GALNT17 (129344389), GALNT6 (129346345).
  UDP-D-galactose + Tn antigen <=> UDP + Thomsen-Friedenreich antigen (R05908, EC 2.4.1.122). Catalysed by glycoprotein-N-acetylgalactosamine 3-beta-galactosyltransferase: C1GALT1 (129337508), 129346406; C1GALT1-specific chaperone 1: C1GALT1C1 (129341424).
  Dolichyl phosphate D-mannose + [Protein]-L-serine <=> Dolichyl phosphate + G13027 (R07620, EC 2.4.1.109). Catalysed by dolichyl-phosphate-mannose-protein mannosyltransferase: POMT2 (129325207), POMT1 (129342184).
  UDP-D-xylose + G13051 <=> UDP + G03532 (R09290, EC 2.4.2.42). Catalysed by UDP-D-xylose:beta-D-glucoside alpha-1,3-D-xylosyltransferase: GXYLT2 (129329299), GXYLT1 (129336281).
  GDP-L-fucose + [Protein]-L-serine <=> GDP + G13052 (R09295, EC 2.4.1.221). Catalysed by peptide-O-fucosyltransferase: POFUT2 (129323986), POFUT1 (129331355).
  UDP-N-acetyl-D-glucosamine + G13052 <=> UDP + G13053 (R09296, EC 2.4.1.222). Catalysed by fringe: RFNG (129328938), MFNG (129335987), LFNG (129338837).
  CMP-N-acetylneuraminate + G13054 <=> CMP + G05914 (R09297, EC 2.4.3.6). Catalysed by N-acetyllactosaminide alpha-2,3-sialyltransferase (sialyltransferase 6): ST3GAL3 (129329770).
  CMP-N-acetylneuraminate + G13054 <=> CMP + G10982 (R09298, EC 2.4.3.1). Catalysed by beta-galactoside alpha-2,6-sialyltransferase (sialyltransferase 1): ST6GAL1 (129331831), 129336472; beta-galactoside alpha-2,6-sialyltransferase (sialyltransferase 2): ST6GAL2 (129326792).
  UDP-D-galactose + G13053 <=> UDP + G13054 (R09299, EC 2.4.1.-). Catalysed by beta-1,4-galactosyltransferase 1: B4GALT1 (129334204); beta-1,4-galactosyltransferase 2: B4GALT2 (129330568); beta-1,4-galactosyltransferase 3: 129325977, B4GALT3 (129339285), 129343496.
  UDP-N-acetyl-D-glucosamine + [Protein]-L-serine <=> UDP + G12573 (R09304, EC 2.4.1.255). Catalysed by protein O-GlcNAc transferase: OGT (129341416); EGF domain-specific O-GlcNAc transferase: EOGT (129329287).
  UDP-D-glucose + [Protein]-L-serine <=> UDP + G13051 (R09315, EC 2.4.1.376). Catalysed by EGF-domain serine glucosyl/xylosyltransferase: POGLUT1 (129325944).
  UDP-D-glucose + G13052 <=> UDP + G10981 (R09316, EC 2.4.1.-). Catalysed by UDP-glucose:O-linked fucose beta-1,3-glucosyltransferase: B3GLCT (129325431).
  UDP-D-xylose + G03532 <=> UDP + G10913 (R12637, EC 2.4.2.62). Catalysed by xylosyl alpha-1,3-xylosyltransferase: XXYLT1 (129332039).

Other genes on the map:
  POFUT3 (129334255): alpha-(1,3)-fucosyltransferase 10 [K09669; EC 2.4.1.221]
  POFUT4 (129331700): alpha-(1,3)-fucosyltransferase 11 [K11257; EC 2.4.1.221]

Name of this pathway: Other types of O-glycan biosynthesis - Eublepharis macularius (Leopard gecko)
KEGG pathway emc00514
Class: Metabolism > Glycan biosynthesis and metabolism

O-linked glycosylation is the attachment of monosaccharides to the hydroxyl groups of amino acids, mostly serine and threonine, and is found in eukaryotes, archaea and bacteria. O-glycans exhibit diverse types of modifications where the innermost monosaccharide is N-acetylgalactosamine (map00512), mannose in mammals (map00515), and others (this map) including N-acetylglucosamine, fucose, glucose, galactose, mannose in yeast and arabinose in plants.
